Clusters of the STRING functional association network
Organism: Aspergillus sclerotialis
Each line gives the genes, then the name.

PHISCL_11130 (Spindle pole body component); PHISCL_08653 (Pentatricopeptide repeat protein); PHISCL_08197 (Uncharacterized protein); PHISCL_07621 (DASH complex subunit ASK1); PHISCL_07132 (Tubulin gamma chain); PHISCL_07900 (Uncharacterized protein); PHISCL_07018 (37S ribosomal protein RSM22); PHISCL_06803 (Uncharacterized protein); PHISCL_06702 (Uncharacterized protein); PHISCL_08196 (Peroxin/Ferlin domain-containing protein); PHISCL_07019 (Uncharacterized protein); PHISCL_05418 (Pentatricopeptide repeat protein); PHISCL_05242 (Spindle pole body component); PHISCL_08860 (Spindle pole body component); PHISCL_10168 (Spindle pole body component); PHISCL_05638 (DASH complex subunit Dad1); PHISCL_04294 (Spindle pole body component); PHISCL_04446 (Uncharacterized protein); PHISCL_02917 (Pentatricopeptide repeat protein); PHISCL_02863 (tRNA pseudouridine synthase); PHISCL_02015 (DASH complex subunit DAD2); PHISCL_05553 (Translation regulator Cya5); PHISCL_00409 (Uncharacterized protein); PHISCL_04107 (DASH complex subunit Duo1); PHISCL_00639 (Spindle pole body component); PHISCL_00561 (Pentatricopeptide repeat protein); PHISCL_01788 (Uncharacterized protein); PHISCL_00640 (Spindle pole body component); PHISCL_00883 (Regulatory protein SUAPRGA1) -> Mixed, incl. Gamma-tubulin complex, and Outer kinetochore
PHISCL_11130 (Spindle pole body component); PHISCL_08653 (Pentatricopeptide repeat protein); PHISCL_08197 (Uncharacterized protein); PHISCL_07132 (Tubulin gamma chain); PHISCL_07900 (Uncharacterized protein); PHISCL_07018 (37S ribosomal protein RSM22); PHISCL_06702 (Uncharacterized protein); PHISCL_08196 (Peroxin/Ferlin domain-containing protein); PHISCL_05418 (Pentatricopeptide repeat protein); PHISCL_05242 (Spindle pole body component); PHISCL_08860 (Spindle pole body component); PHISCL_10168 (Spindle pole body component); PHISCL_04294 (Spindle pole body component); PHISCL_02917 (Pentatricopeptide repeat protein); PHISCL_02863 (tRNA pseudouridine synthase); PHISCL_05553 (Translation regulator Cya5); PHISCL_00409 (Uncharacterized protein); PHISCL_00639 (Spindle pole body component); PHISCL_00561 (Pentatricopeptide repeat protein); PHISCL_01788 (Uncharacterized protein); PHISCL_00640 (Spindle pole body component); PHISCL_00883 (Regulatory protein SUAPRGA1) -> Mixed, incl. Gamma-tubulin complex, and Pentatricopeptide repeat
PHISCL_11130 (Spindle pole body component); PHISCL_08653 (Pentatricopeptide repeat protein); PHISCL_08197 (Uncharacterized protein); PHISCL_07132 (Tubulin gamma chain); PHISCL_07900 (Uncharacterized protein); PHISCL_06702 (Uncharacterized protein); PHISCL_08196 (Peroxin/Ferlin domain-containing protein); PHISCL_05242 (Spindle pole body component); PHISCL_08860 (Spindle pole body component); PHISCL_10168 (Spindle pole body component); PHISCL_04294 (Spindle pole body component); PHISCL_02917 (Pentatricopeptide repeat protein); PHISCL_05553 (Translation regulator Cya5); PHISCL_00639 (Spindle pole body component); PHISCL_00640 (Spindle pole body component) -> Gamma-tubulin complex, and PPR repeat family
PHISCL_11130 (Spindle pole body component); PHISCL_08197 (Uncharacterized protein); PHISCL_07132 (Tubulin gamma chain); PHISCL_08196 (Peroxin/Ferlin domain-containing protein); PHISCL_05242 (Spindle pole body component); PHISCL_08860 (Spindle pole body component); PHISCL_10168 (Spindle pole body component); PHISCL_04294 (Spindle pole body component); PHISCL_00639 (Spindle pole body component); PHISCL_00640 (Spindle pole body component) -> Gamma-tubulin complex, and Cell wall assembly
PHISCL_11130 (Spindle pole body component); PHISCL_07132 (Tubulin gamma chain); PHISCL_05242 (Spindle pole body component); PHISCL_08860 (Spindle pole body component); PHISCL_04294 (Spindle pole body component) -> Gamma-tubulin complex component protein
PHISCL_07018 (37S ribosomal protein RSM22); PHISCL_05418 (Pentatricopeptide repeat protein); PHISCL_02863 (tRNA pseudouridine synthase); PHISCL_01788 (Uncharacterized protein); PHISCL_00883 (Regulatory protein SUAPRGA1) -> Mixed, incl. tRNA pseudouridine synthase, and Mitochondrial ribosome binding
PHISCL_07621 (DASH complex subunit ASK1); PHISCL_06803 (Uncharacterized protein); PHISCL_07019 (Uncharacterized protein); PHISCL_04446 (Uncharacterized protein); PHISCL_02015 (DASH complex subunit DAD2) -> DASH complex
PHISCL_09521 (Uncharacterized protein); PHISCL_09326 (Uncharacterized protein); PHISCL_10030 (S-adenosylmethionine synthase); PHISCL_06260 (Uncharacterized protein); PHISCL_04881 (TIM-barrel enzyme family protein); PHISCL_04882 (UPF0261 domain protein); PHISCL_01744 (Amidohydrolase); PHISCL_01681 (RmlD_sub_bind domain-containing protein); PHISCL_00835 (GAF domain nucleotide-binding protein); PHISCL_04630 (Alpha-L-rhamnosidase); PHISCL_03330 (Uncharacterized protein); PHISCL_03326 (Amine oxidase); PHISCL_01548 (C-5 cytosine methyltransferase DmtA) -> tRNA C5-cytosine methylation, and S-adenosylmethionine metabolic process
PHISCL_10030 (S-adenosylmethionine synthase); PHISCL_01681 (RmlD_sub_bind domain-containing protein); PHISCL_00835 (GAF domain nucleotide-binding protein); PHISCL_03326 (Amine oxidase); PHISCL_01548 (C-5 cytosine methyltransferase DmtA) -> S-adenosylmethionine biosynthetic process, and GAF domain
PHISCL_06260 (Uncharacterized protein); PHISCL_04881 (TIM-barrel enzyme family protein); PHISCL_04882 (UPF0261 domain protein); PHISCL_01744 (Amidohydrolase); PHISCL_04630 (Alpha-L-rhamnosidase) -> Mixed, incl. Adenosylhomocysteinase activity, and Alpha-L-rhamnosidase, six-hairpin glycosidase domain
PHISCL_06244 (Transporter); PHISCL_03663 (Major Facilitator Superfamily); PHISCL_07938 (Major Facilitator Superfamily); PHISCL_06245 (Transporter); PHISCL_01726 (Resistance protein) -> Biosynthesis of unsaturated fatty acids
PHISCL_10088 (Uncharacterized protein); PHISCL_09274 (MYB DNA binding protein); PHISCL_08990 (BHLH domain-containing protein); PHISCL_07922 (Uncharacterized protein); PHISCL_07225 (Methyltransf_25 domain-containing protein); PHISCL_06641 (GH16 domain-containing protein); PHISCL_05381 (tRNA-splicing endonuclease subunit Sen2); PHISCL_10458 (Uncharacterized protein); PHISCL_05042 (Uncharacterized protein); PHISCL_06773 (Uncharacterized protein); PHISCL_10532 (tRNA-splicing endonuclease subunit Sen2); PHISCL_09991 (Uncharacterized protein); PHISCL_02769 (Uncharacterized protein); PHISCL_02202 (Glycerate kinase); PHISCL_07111 (BTB POZ domain protein); PHISCL_01802 (Uncharacterized protein); PHISCL_07563 (Fe2OG dioxygenase domain-containing protein); PHISCL_04051 (BTB/POZ domain protein); PHISCL_04710 (C2H2 finger domain protein); PHISCL_02220 (C2H2-type domain-containing protein); PHISCL_02221 (Uncharacterized protein); PHISCL_00386 (C2H2 finger domain protein) -> Mixed, incl. Nuclear Receptor transcription pathway, and rRNA (uridine-N3-)-methyltransferase activity
PHISCL_09274 (MYB DNA binding protein); PHISCL_08990 (BHLH domain-containing protein); PHISCL_07922 (Uncharacterized protein); PHISCL_07225 (Methyltransf_25 domain-containing protein); PHISCL_06641 (GH16 domain-containing protein); PHISCL_05381 (tRNA-splicing endonuclease subunit Sen2); PHISCL_05042 (Uncharacterized protein); PHISCL_06773 (Uncharacterized protein); PHISCL_10532 (tRNA-splicing endonuclease subunit Sen2); PHISCL_09991 (Uncharacterized protein); PHISCL_02769 (Uncharacterized protein); PHISCL_01802 (Uncharacterized protein); PHISCL_07563 (Fe2OG dioxygenase domain-containing protein) -> Mixed, incl. Nuclear Receptor transcription pathway, and GRF zinc finger
PHISCL_08044 (Transporter); PHISCL_09496 (To pirin); PHISCL_03263 (Transporter); PHISCL_03264 (Transporter); PHISCL_00130 (Uncharacterized protein) -> Mixed, incl. Fungal trichothecene efflux pump (TRI12), and RmlC-like cupin domain superfamily
PHISCL_10625 (Glutamate carboxypeptidase); PHISCL_10873 (Nucleoside-diphosphate-sugar epimerase family protein); PHISCL_10454 (Metal homeostatis protein BSD2); PHISCL_10364 (Peptide hydrolase); PHISCL_08507 (Metallo-protease); PHISCL_10175 (Uncharacterized protein); PHISCL_08212 (CASP_C domain-containing protein); PHISCL_08887 (Fungal_trans domain-containing protein); PHISCL_07172 (Glutamate carboxypeptidase); PHISCL_06806 (Uncharacterized protein); PHISCL_06420 (Transcription factor); PHISCL_06391 (Aminopeptidase); PHISCL_05667 (Transcription factor); PHISCL_09354 (Beta-lactamase); PHISCL_09336 (Uncharacterized protein); PHISCL_08888 (Transcription factor); PHISCL_05668 (Transcription factor); PHISCL_04578 (Uncharacterized protein); PHISCL_04362 (Peptide hydrolase); PHISCL_04268 (Glucooligosaccharide oxidase); PHISCL_04602 (Transporter); PHISCL_08800 (DUF1992 domain-containing protein); PHISCL_04137 (Glutamate carboxypeptidase); PHISCL_02713 (Uncharacterized protein); PHISCL_02764 (Neutral protease 2); PHISCL_03137 (Proline iminopeptidase); PHISCL_06225 (Beta-lactamase); PHISCL_08468 (Uncharacterized protein); PHISCL_02022 (GRIP domain-containing protein); PHISCL_05669 (Uncharacterized protein); PHISCL_02678 (Transcription factor); PHISCL_00768 (Protein ROT1); PHISCL_05851 (Fungal_trans domain-containing protein); PHISCL_06626 (Uncharacterized protein); PHISCL_00429 (Transcription factor); PHISCL_00338 (Transcription factor); PHISCL_00255 (Peptide hydrolase); PHISCL_06080 (Uncharacterized protein); PHISCL_00852 (Serine carboxypeptidase S28); PHISCL_04906 (Indole-diterpene biosynthesis protein PaxU); PHISCL_01897 (Beta-lactamase); PHISCL_01235 (Peptide hydrolase); PHISCL_00395 (Metal homeostatis protein BSD2); PHISCL_00147 (Peptidase_S9 domain-containing protein) -> Mixed, incl. Nitrogen metabolism, and Peptidase M28
PHISCL_10625 (Glutamate carboxypeptidase); PHISCL_10873 (Nucleoside-diphosphate-sugar epimerase family protein); PHISCL_10454 (Metal homeostatis protein BSD2); PHISCL_10364 (Peptide hydrolase); PHISCL_10175 (Uncharacterized protein); PHISCL_08887 (Fungal_trans domain-containing protein); PHISCL_07172 (Glutamate carboxypeptidase); PHISCL_06420 (Transcription factor); PHISCL_06391 (Aminopeptidase); PHISCL_05667 (Transcription factor); PHISCL_09354 (Beta-lactamase); PHISCL_09336 (Uncharacterized protein); PHISCL_08888 (Transcription factor); PHISCL_05668 (Transcription factor); PHISCL_04578 (Uncharacterized protein); PHISCL_04362 (Peptide hydrolase); PHISCL_04268 (Glucooligosaccharide oxidase); PHISCL_04602 (Transporter); PHISCL_08800 (DUF1992 domain-containing protein); PHISCL_04137 (Glutamate carboxypeptidase); PHISCL_02713 (Uncharacterized protein); PHISCL_02764 (Neutral protease 2); PHISCL_03137 (Proline iminopeptidase); PHISCL_06225 (Beta-lactamase); PHISCL_05669 (Uncharacterized protein); PHISCL_02678 (Transcription factor); PHISCL_00768 (Protein ROT1); PHISCL_05851 (Fungal_trans domain-containing protein); PHISCL_00429 (Transcription factor); PHISCL_00338 (Transcription factor); PHISCL_00255 (Peptide hydrolase); PHISCL_06080 (Uncharacterized protein); PHISCL_00852 (Serine carboxypeptidase S28); PHISCL_04906 (Indole-diterpene biosynthesis protein PaxU); PHISCL_01235 (Peptide hydrolase); PHISCL_00395 (Metal homeostatis protein BSD2); PHISCL_00147 (Peptidase_S9 domain-containing protein) -> Mixed, incl. Nitrogen metabolism, and Peptidase M28
PHISCL_07922 (Uncharacterized protein); PHISCL_07225 (Methyltransf_25 domain-containing protein); PHISCL_06641 (GH16 domain-containing protein); PHISCL_05042 (Uncharacterized protein); PHISCL_01802 (Uncharacterized protein); PHISCL_07563 (Fe2OG dioxygenase domain-containing protein) -> Mixed, incl. GRF zinc finger, and Protein-arginine omega-N asymmetric methyltransferase activity
PHISCL_10625 (Glutamate carboxypeptidase); PHISCL_10873 (Nucleoside-diphosphate-sugar epimerase family protein); PHISCL_10364 (Peptide hydrolase); PHISCL_10175 (Uncharacterized protein); PHISCL_08887 (Fungal_trans domain-containing protein); PHISCL_07172 (Glutamate carboxypeptidase); PHISCL_06420 (Transcription factor); PHISCL_06391 (Aminopeptidase); PHISCL_05667 (Transcription factor); PHISCL_09354 (Beta-lactamase); PHISCL_08888 (Transcription factor); PHISCL_05668 (Transcription factor); PHISCL_04578 (Uncharacterized protein); PHISCL_04362 (Peptide hydrolase); PHISCL_04268 (Glucooligosaccharide oxidase); PHISCL_08800 (DUF1992 domain-containing protein); PHISCL_02713 (Uncharacterized protein); PHISCL_02764 (Neutral protease 2); PHISCL_03137 (Proline iminopeptidase); PHISCL_02678 (Transcription factor); PHISCL_05851 (Fungal_trans domain-containing protein); PHISCL_00255 (Peptide hydrolase); PHISCL_06080 (Uncharacterized protein); PHISCL_00852 (Serine carboxypeptidase S28); PHISCL_04906 (Indole-diterpene biosynthesis protein PaxU); PHISCL_01235 (Peptide hydrolase); PHISCL_00147 (Peptidase_S9 domain-containing protein) -> Mixed, incl. Peptidase M28, and Nitrogen metabolism
PHISCL_10625 (Glutamate carboxypeptidase); PHISCL_10873 (Nucleoside-diphosphate-sugar epimerase family protein); PHISCL_10364 (Peptide hydrolase); PHISCL_10175 (Uncharacterized protein); PHISCL_06391 (Aminopeptidase); PHISCL_09354 (Beta-lactamase); PHISCL_04578 (Uncharacterized protein); PHISCL_04362 (Peptide hydrolase); PHISCL_04268 (Glucooligosaccharide oxidase); PHISCL_08800 (DUF1992 domain-containing protein); PHISCL_02713 (Uncharacterized protein); PHISCL_02764 (Neutral protease 2); PHISCL_03137 (Proline iminopeptidase); PHISCL_00255 (Peptide hydrolase); PHISCL_06080 (Uncharacterized protein); PHISCL_00852 (Serine carboxypeptidase S28); PHISCL_01235 (Peptide hydrolase); PHISCL_00147 (Peptidase_S9 domain-containing protein) -> Mixed, incl. Peptidase M28, and Domain of unknown function (DUF3471)
PHISCL_10364 (Peptide hydrolase); PHISCL_06391 (Aminopeptidase); PHISCL_04362 (Peptide hydrolase); PHISCL_02713 (Uncharacterized protein); PHISCL_02764 (Neutral protease 2); PHISCL_00255 (Peptide hydrolase); PHISCL_00147 (Peptidase_S9 domain-containing protein) -> Peptidase M28, and Peptidase S9, prolyl oligopeptidase, catalytic domain
PHISCL_10625 (Glutamate carboxypeptidase); PHISCL_10175 (Uncharacterized protein); PHISCL_09354 (Beta-lactamase); PHISCL_04578 (Uncharacterized protein); PHISCL_08800 (DUF1992 domain-containing protein); PHISCL_06080 (Uncharacterized protein); PHISCL_01235 (Peptide hydrolase) -> Mixed, incl. Domain of unknown function (DUF3471), and Aspirin ADME
PHISCL_08887 (Fungal_trans domain-containing protein); PHISCL_07172 (Glutamate carboxypeptidase); PHISCL_06420 (Transcription factor); PHISCL_05667 (Transcription factor); PHISCL_02678 (Transcription factor); PHISCL_04906 (Indole-diterpene biosynthesis protein PaxU) -> Mixed, incl. Glutamate carboxypeptidase 2-like, and Protein of unknown function DUF829, TMEM53
PHISCL_10454 (Metal homeostatis protein BSD2); PHISCL_09336 (Uncharacterized protein); PHISCL_04602 (Transporter); PHISCL_04137 (Glutamate carboxypeptidase); PHISCL_00768 (Protein ROT1); PHISCL_00395 (Metal homeostatis protein BSD2) -> Mixed, incl. NEDD4/Bsd2, and Glutamate carboxypeptidase 2-like
PHISCL_08507 (Metallo-protease); PHISCL_08212 (CASP_C domain-containing protein); PHISCL_06806 (Uncharacterized protein); PHISCL_08468 (Uncharacterized protein); PHISCL_02022 (GRIP domain-containing protein) -> Disintegrin domain, and GRIP domain
PHISCL_08533 (Arylamine N-acetyltransferase 1); PHISCL_07413 (Uncharacterized protein); PHISCL_06202 (Carboxylic ester hydrolase); PHISCL_06072 (Carboxylic ester hydrolase); PHISCL_04857 (Carboxylic ester hydrolase); PHISCL_08736 (Carboxylic ester hydrolase); PHISCL_10092 (Arylamine N-acetyltransferase); PHISCL_04231 (N-acetyltransferase); PHISCL_02925 (Carboxylic ester hydrolase); PHISCL_02303 (Cholinesterase); PHISCL_07679 (Carboxylesterase family); PHISCL_02827 (Arylamine N-acetyltransferase 1); PHISCL_00804 (Carboxylesterase family); PHISCL_02058 (Integral membrane protein); PHISCL_00952 (Carboxylic ester hydrolase) -> Carboxylesterase, type B, and N-acetyltransferase
PHISCL_07413 (Uncharacterized protein); PHISCL_06202 (Carboxylic ester hydrolase); PHISCL_06072 (Carboxylic ester hydrolase); PHISCL_04857 (Carboxylic ester hydrolase); PHISCL_02925 (Carboxylic ester hydrolase); PHISCL_02303 (Cholinesterase); PHISCL_07679 (Carboxylesterase family); PHISCL_00804 (Carboxylesterase family); PHISCL_02058 (Integral membrane protein); PHISCL_00952 (Carboxylic ester hydrolase) -> Carboxylesterase, type B
PHISCL_06202 (Carboxylic ester hydrolase); PHISCL_04857 (Carboxylic ester hydrolase); PHISCL_02303 (Cholinesterase); PHISCL_02058 (Integral membrane protein); PHISCL_00952 (Carboxylic ester hydrolase) -> Carboxylesterase type B, active site
PHISCL_08533 (Arylamine N-acetyltransferase 1); PHISCL_08736 (Carboxylic ester hydrolase); PHISCL_10092 (Arylamine N-acetyltransferase); PHISCL_04231 (N-acetyltransferase); PHISCL_02827 (Arylamine N-acetyltransferase 1) -> N-acetyltransferase
PHISCL_11247 (Acid phosphatase); PHISCL_10185 (Thiamine biosynthetic bifunctional enzyme); PHISCL_10155 (Alkaline phosphatase); PHISCL_10248 (Pyridoxal kinase); PHISCL_09926 (Pyridoxal kinase); PHISCL_09423 (Uncharacterized protein); PHISCL_09290 (Uncharacterized protein); PHISCL_08143 (LMWPc domain-containing protein); PHISCL_08943 (Acid phosphatase); PHISCL_07997 (Metallophos domain-containing protein); PHISCL_08053 (FAD synthetase); PHISCL_09275 (Uncharacterized protein); PHISCL_11129 (Uncharacterized protein); PHISCL_07460 (3-phytase A); PHISCL_08652 (Pyridoxamine phosphate oxidase); PHISCL_05674 (Pyridoxine biosynthesis protein); PHISCL_04891 (Reductase); PHISCL_04576 (Uncharacterized protein); PHISCL_05004 (Acid phosphatase); PHISCL_06067 (NADPH-dependent FMN reductase); PHISCL_03534 (Putative_PNPOx domain-containing protein); PHISCL_09291 (SGNH_hydro domain-containing protein); PHISCL_02953 (Uncharacterized protein); PHISCL_02997 (Trichodiene synthase TRI5); PHISCL_03127 (Alkaline phosphatase); PHISCL_07811 (Uncharacterized protein); PHISCL_02508 (Glutamine amidotransferase); PHISCL_07348 (Phosphoesterase); PHISCL_03652 (Acid phosphatase); PHISCL_07088 (NAD(P)H-hydrate epimerase); PHISCL_01848 (Thiamine biosynthesis protein); PHISCL_01852 (Uncharacterized protein); PHISCL_01728 (Flavokinase domain-containing protein); PHISCL_01846 (TENA_THI-4 domain-containing protein); PHISCL_07497 (Phenylacetaldoxime dehydratase); PHISCL_00192 (Uncharacterized protein); PHISCL_01061 (Thiamine pyrophosphokinase); PHISCL_00221 (Uncharacterized protein); PHISCL_03336 (Thiamine biosynthesis protein Nmt1); PHISCL_01847 (Thiamine biosynthesis protein); PHISCL_01205 (Thiamine thiazole synthase) -> Thiamine metabolism, and Vitamin B6 metabolic process
PHISCL_11247 (Acid phosphatase); PHISCL_10185 (Thiamine biosynthetic bifunctional enzyme); PHISCL_10155 (Alkaline phosphatase); PHISCL_09423 (Uncharacterized protein); PHISCL_08143 (LMWPc domain-containing protein); PHISCL_08943 (Acid phosphatase); PHISCL_07997 (Metallophos domain-containing protein); PHISCL_08053 (FAD synthetase); PHISCL_11129 (Uncharacterized protein); PHISCL_07460 (3-phytase A); PHISCL_05004 (Acid phosphatase); PHISCL_06067 (NADPH-dependent FMN reductase); PHISCL_02953 (Uncharacterized protein); PHISCL_03127 (Alkaline phosphatase); PHISCL_07348 (Phosphoesterase); PHISCL_03652 (Acid phosphatase); PHISCL_01848 (Thiamine biosynthesis protein); PHISCL_01728 (Flavokinase domain-containing protein); PHISCL_01846 (TENA_THI-4 domain-containing protein); PHISCL_01061 (Thiamine pyrophosphokinase); PHISCL_01847 (Thiamine biosynthesis protein) -> Thiamine metabolism, and Vitamin B2 (riboflavin) metabolism
PHISCL_10185 (Thiamine biosynthetic bifunctional enzyme); PHISCL_10155 (Alkaline phosphatase); PHISCL_09423 (Uncharacterized protein); PHISCL_11129 (Uncharacterized protein); PHISCL_07460 (3-phytase A); PHISCL_05004 (Acid phosphatase); PHISCL_03127 (Alkaline phosphatase); PHISCL_01848 (Thiamine biosynthesis protein); PHISCL_01846 (TENA_THI-4 domain-containing protein); PHISCL_01061 (Thiamine pyrophosphokinase); PHISCL_01847 (Thiamine biosynthesis protein) -> Thiamine metabolism
PHISCL_10185 (Thiamine biosynthetic bifunctional enzyme); PHISCL_10155 (Alkaline phosphatase); PHISCL_09423 (Uncharacterized protein); PHISCL_05004 (Acid phosphatase); PHISCL_03127 (Alkaline phosphatase) -> Alkaline phosphatase, and Thiamine diphosphate metabolic process
PHISCL_09274 (MYB DNA binding protein); PHISCL_08990 (BHLH domain-containing protein); PHISCL_06773 (Uncharacterized protein); PHISCL_10532 (tRNA-splicing endonuclease subunit Sen2); PHISCL_02769 (Uncharacterized protein) -> Nuclear Receptor transcription pathway, and Carbon catabolite activation of transcription from RNA polymerase II promoter
PHISCL_11247 (Acid phosphatase); PHISCL_08143 (LMWPc domain-containing protein); PHISCL_08943 (Acid phosphatase); PHISCL_07997 (Metallophos domain-containing protein); PHISCL_08053 (FAD synthetase); PHISCL_06067 (NADPH-dependent FMN reductase); PHISCL_02953 (Uncharacterized protein); PHISCL_07348 (Phosphoesterase); PHISCL_03652 (Acid phosphatase); PHISCL_01728 (Flavokinase domain-containing protein) -> Acid phosphatase activity, and Vitamin B2 (riboflavin) metabolism
PHISCL_08143 (LMWPc domain-containing protein); PHISCL_07997 (Metallophos domain-containing protein); PHISCL_08053 (FAD synthetase); PHISCL_06067 (NADPH-dependent FMN reductase); PHISCL_01728 (Flavokinase domain-containing protein) -> Vitamin B2 (riboflavin) metabolism, and NADPH-dependent FMN reductase-like
PHISCL_10248 (Pyridoxal kinase); PHISCL_09926 (Pyridoxal kinase); PHISCL_09290 (Uncharacterized protein); PHISCL_08652 (Pyridoxamine phosphate oxidase); PHISCL_05674 (Pyridoxine biosynthesis protein); PHISCL_04891 (Reductase); PHISCL_04576 (Uncharacterized protein); PHISCL_03534 (Putative_PNPOx domain-containing protein); PHISCL_09291 (SGNH_hydro domain-containing protein); PHISCL_02997 (Trichodiene synthase TRI5); PHISCL_07811 (Uncharacterized protein); PHISCL_02508 (Glutamine amidotransferase); PHISCL_07088 (NAD(P)H-hydrate epimerase); PHISCL_01852 (Uncharacterized protein); PHISCL_07497 (Phenylacetaldoxime dehydratase); PHISCL_00221 (Uncharacterized protein); PHISCL_03336 (Thiamine biosynthesis protein Nmt1); PHISCL_01205 (Thiamine thiazole synthase) -> Vitamin B6 metabolic process, and Thiamine metabolic process
PHISCL_10248 (Pyridoxal kinase); PHISCL_09926 (Pyridoxal kinase); PHISCL_08652 (Pyridoxamine phosphate oxidase); PHISCL_05674 (Pyridoxine biosynthesis protein); PHISCL_04891 (Reductase); PHISCL_04576 (Uncharacterized protein); PHISCL_03534 (Putative_PNPOx domain-containing protein); PHISCL_02508 (Glutamine amidotransferase); PHISCL_07088 (NAD(P)H-hydrate epimerase); PHISCL_03336 (Thiamine biosynthesis protein Nmt1) -> Vitamin B6 metabolic process, and YjeF N-terminal domain
PHISCL_10248 (Pyridoxal kinase); PHISCL_09926 (Pyridoxal kinase); PHISCL_08652 (Pyridoxamine phosphate oxidase); PHISCL_04576 (Uncharacterized protein); PHISCL_07088 (NAD(P)H-hydrate epimerase) -> Vitamins B6 activation to pyridoxal phosphate, and YjeF N-terminal domain
PHISCL_02997 (Trichodiene synthase TRI5); PHISCL_07811 (Uncharacterized protein); PHISCL_01852 (Uncharacterized protein); PHISCL_07497 (Phenylacetaldoxime dehydratase); PHISCL_01205 (Thiamine thiazole synthase) -> Thiamine metabolic process, and Trichodiene synthase
PHISCL_10517 (Uncharacterized protein); PHISCL_09653 (Uncharacterized protein); PHISCL_09684 (Serine threonine protein kinase); PHISCL_09552 (Uncharacterized protein); PHISCL_09783 (MFS multidrug transporter); PHISCL_09685 (Serine threonine protein kinase); PHISCL_09110 (Uncharacterized protein); PHISCL_08147 (Uncharacterized protein); PHISCL_07173 (MFS transporter); PHISCL_07079 (Glycerol); PHISCL_05582 (Major Facilitator Superfamily); PHISCL_07179 (Uncharacterized protein); PHISCL_05311 (Uncharacterized protein); PHISCL_09146 (Uncharacterized protein); PHISCL_05149 (Tetracycline transporter); PHISCL_06632 (Ankyrin repeat protein); PHISCL_05738 (AMP binding domain protein); PHISCL_04747 (SUZ domain-containing protein); PHISCL_10058 (Ankyrin repeat protein); PHISCL_04729 (Fungal_trans domain-containing protein); PHISCL_09147 (zf-C3H1 domain-containing protein); PHISCL_05583 (Arylsulfotransferase ASST); PHISCL_03614 (Uncharacterized protein); PHISCL_03482 (Antigenic cell wall galactomannoprotein); PHISCL_08105 (Uncharacterized protein); PHISCL_01561 (MFS transporter); PHISCL_01168 (Uncharacterized protein); PHISCL_01053 (Uncharacterized protein); PHISCL_07084 (Uncharacterized protein); PHISCL_05581 (Major Facilitator Superfamily); PHISCL_00757 (CCCH zinc finger protein); PHISCL_00684 (Uncharacterized protein); PHISCL_00096 (CP2 transcription factor); PHISCL_01442 (Zn(2)-C6 fungal-type domain-containing protein); PHISCL_02115 (Uncharacterized protein) -> Mixed, incl. Protein autoprocessing, and Regulation of heterochromatin assembly by small RNA
